AGORA2 Paeniclostridium sordellii R27882: CoA synthesis
Organism: Paeniclostridium sordellii R27882
9 reactions and 7 genes.
Reactions are grouped by the subsystem they have in other AGORA2 strains.

reaction | equation | compartment | EC | gene rule | PMID
acyl-carrier protein synthase | apoprotein + CoA -> acyl carrier protein + H+ + adenosine 3,5-bismonophosphate(4-) | cytoplasm | 2.7.8.7 | Paeniclostridium_sordellii_R27882__.RAST.CDS.3474 | -
3-methyl-2-oxobutanoate hydroxymethyltransferase | 3-methyl-2-oxobutanoate + H2O + 5,10-Methylenetetrahydrofolate -> 2-Dehydropantoate + 5,6,7,8-Tetrahydrofolate | cytoplasm | 2.1.2.11 | Paeniclostridium_sordellii_R27882__.RAST.CDS.638 | -
pantothenate synthase | beta-alanine + ATP + (R)-Pantoate -> AMP + H+ + (R)-Pantothenate + Diphosphate | cytoplasm | 6.3.2.1 | Paeniclostridium_sordellii_R27882__.RAST.CDS.639 | -
Pantothenate Kinase | ATP + (R)-Pantothenate -> D-4-Phosphopantothenate + ADP + H+ | cytoplasm | 2.7.1.33 | Paeniclostridium_sordellii_R27882__.RAST.CDS.3391 | -
Phosphopantothenate-Cysteine Ligase | D-4-Phosphopantothenate + ATP + L-cysteine -> N-((R)-4-Phosphopantothenoyl)-L-cysteine + AMP + H+ + Diphosphate | cytoplasm | 6.3.2.-, 6.3.2.5 | Paeniclostridium_sordellii_R27882__.RAST.CDS.2212 | -
Phosphopantothenoylcysteine Decarboxylase | N-((R)-4-Phosphopantothenoyl)-L-cysteine + H+ -> CO2 + Pantetheine 4-phosphate | cytoplasm | 4.1.1.36 | Paeniclostridium_sordellii_R27882__.RAST.CDS.2212 and Paeniclostridium_sordellii_R27882__.RAST.CDS.2212 | -
Phosphopantetheine Adenylyltransferase (Ec 2.7.7.3) | ATP + H+ + Pantetheine 4-phosphate -> Dephospho-CoA + Diphosphate | cytoplasm | - | Paeniclostridium_sordellii_R27882__.RAST.CDS.2231 | -
Dephospho Coenzyme A Kinase | ATP + Dephospho-CoA -> ADP + CoA + H+ | cytoplasm | 2.7.1.24 | Paeniclostridium_sordellii_R27882__.RAST.CDS.159 | -
(R)-4-Phosphopantothenate:L-Cysteine Ligase Ec:6.3.2.5 | D-4-Phosphopantothenate + CTP + L-cysteine -> N-((R)-4-Phosphopantothenoyl)-L-cysteine + CMP + H+ + Diphosphate | cytoplasm | 6.3.2.5 | Paeniclostridium_sordellii_R27882__.RAST.CDS.2212 | -